TFAP2A: predicted functional interactions
Reactome functional interaction network. Organism: Homo sapiens.

TFAP2A has a predicted functional interaction (classifier score) with AP2B1 (0.89), TFAP2D (0.96).